One subsystem of 1891094.4 (emmamglass/ProbioticsAndWomensHealth), a genome-scale metabolic model of Pandoraea fibrosis: 38 reactions and 64 genes.
The model file names no subsystems; reactions are grouped by the subsystem or pathway that their identifiers have in BiGG, VMH, KEGG or MetaCyc, so a group may be only a fragment of its pathway.
Identifiers like rel:REMIM1_PE00247 are KEGG genes, often of other species, which seem to stand in for this genome's matching genes.

1. R09800, EC 3.5.4.44
   Ectoine + H2O <-> (2S)-2-acetamido-4-aminobutanoate  (cytosol)
   Genes: rel:REMIM1_PE00247 or bco:Bcell_3360 or bic:LMTR13_25715

2. N2-acetyl-L-2,4-diaminobutanoate amidohydrolase, EC 3.5.1.-, 3.5.1.125
   H2O + (2S)-2-acetamido-4-aminobutanoate <-> L-2,4-Diaminobutyrate + Acetate  (cytosol)
   Genes: daa:AKL17_0185

3. L-2,4-diaminobutyrate:2-oxoglutarate 4-aminotransferase, EC 2.6.1.-, 2.6.1.76
   L-Glutamate + L-Aspartate4-semialdehyde <-> 2-Oxoglutarate + L-2,4-Diaminobutyrate  (cytosol)
   Genes: shum:STHU_07310

4. rxn07840, EC 1.14.11.-, 1.14.11.55
   O2 + 2-Oxoglutarate + Ectoine -> 5-Hydroxyectoine + CO2 + Succinate  (cytosol)
   Genes: spho:C3E99_07240 or sky:D0C37_30525

5. Glycine Transaminase, EC 2.6.1.4, 2.6.1.44
   L-Glutamate + Glyoxalate <-> 2-Oxoglutarate + Glycine  (cytosol)
   Genes: pfib:PI93_010495 or melm:C7H73_00375

6. 3Php Transaminase, EC 2.6.1.52
   2-Oxoglutarate + phosphoserine <-> L-Glutamate + 3-Phosphonooxypyruvate  (cytosol)
   Genes: pfib:PI93_021960

7. Phosphoglycerate Dehydrogenase, EC 1.1.1.95
   3-Phosphoglycerate + NAD <-> 3-Phosphonooxypyruvate + NADH + H+  (cytosol)
   Genes: bxe:Bxe_B1744 or rso:RSp0505 or pfib:PI93_000805

8. Rxn0-5234.M.Chlamyexp.L-Allo-Threonine, EC 4.1.2.48, 4.1.2.49, 4.1.2.5
   L-Allothreonine <-> Glycine + Acetaldehyde  (cytosol)
   Genes: pfib:PI93_011980 or pfib:PI93_019825

9. Threonine Aldolase, EC 4.1.2.5
   L-Threonine <-> Glycine + Acetaldehyde  (cytosol)
   Genes: pfib:PI93_011980 or pfib:PI93_019825

10. 5,10-Methylenetetrahydrofolate:glycine hydroxymethyltransferase, EC 2.1.2.1
   L-Serine + Tetrahydrofolate <-> H2O + Glycine + 5-10-Methylenetetrahydrofolate  (cytosol)
   Genes: pfib:PI93_010830 or aji:C0Z10_10315

11. Glycine-Cleavage Complex (Lipoylprotein), Mitochondrial, EC 1.4.4.2
   Lipoylprotein + Glycine + H+ <-> CO2 + S-Aminomethyldihydrolipoylprotein  (cytosol)
   Genes: pfib:PI93_023810

12. S-Aminomethyldihydrolipoylprotein:(6S)-Tetrahydrofolate Aminomethyltransferase (Ammonia-Forming), EC 2.1.2.10
   Tetrahydrofolate + S-Aminomethyldihydrolipoylprotein <-> Dihydrolipolprotein + NH3 + 5-10-Methylenetetrahydrofolate  (cytosol)
   Genes: nmv:NITMOv2_0944 or pfib:PI93_023820

13. dihydrolipoylprotein:NAD+ oxidoreductase, EC 1.8.1.4
   NAD + Dihydrolipolprotein <-> NADH + H+ + Lipoylprotein  (cytosol)
   Genes: pfib:PI93_017670 or pfib:PI93_013620

14. Acetyl-Coa:Glycine C-Acetyltransferase, EC 2.3.1.29
   Acetyl-CoA + Glycine <-> CoA + L-2-Amino-acetoacetate  (cytosol)
   Genes: pfib:PI93_006930

15. L-Threonine:NAD+ oxidoreductase, EC 1.1.1.103
   NAD + L-Threonine <-> L-2-Amino-acetoacetate + NADH + H+  (cytosol)
   Genes: spib:G8759_17270

16. Serine--Glyoxylate Aminotransferase, EC 2.6.1.45
   Glyoxalate + L-Serine <-> Glycine + Hydroxypyruvate  (cytosol)
   Genes: pfib:PI93_010495 or melm:C7H73_00375

17. L-Amino Acid Oxidase, EC 1.4.3.19, 1.4.3.2, 1.4.3.3
   H2O + O2 + Glycine -> NH3 + H2O2 + Glyoxalate  (cytosol)
   Genes: pfib:PI93_002435

18. D-Glycerate Dehydrogenase, EC 1.1.1.79, 1.1.1.81
   NADP + Glycerate <-> Hydroxypyruvate + NADPH + H+  (cytosol)
   Genes: cbw:RR42_m2881 or pfib:PI93_007730 or pfib:PI93_003120 or pfib:PI93_011755 or pfib:PI93_001865 or pfib:PI93_004165

19. D-Glycerate Dehydrogenase, EC 1.1.1.26, 1.1.1.29, 1.1.1.81
   NAD + Glycerate <-> NADH + H+ + Hydroxypyruvate  (cytosol)
   Genes: cbw:RR42_m2881 or pfib:PI93_007730 or pfib:PI93_003120 or pfib:PI93_011755 or pfib:PI93_001865 or pfib:PI93_004165

20. Serine--Pyruvate Aminotransferase, EC 2.6.1.51
   Pyruvate + L-Serine <-> L-Alanine + Hydroxypyruvate  (cytosol)
   Genes: pfib:PI93_010495 or melm:C7H73_00375

21. ATP:L-homoserine O-phosphotransferase, EC 2.7.1.39
   L-Homoserine + ATP -> ADP + H+ + O-Phospho-L-homoserine  (cytosol)
   Genes: this:HZT40_22850 or pfib:PI93_012020 or zpl:ZBT109_0826

22. O-Phospho-L-homoserine phospho-lyase (adding water), EC 4.2.3.1, 4.2.99.2
   O-Phospho-L-homoserine + H2O -> L-Threonine + Phosphate  (cytosol)
   Genes: pfib:PI93_016835 or camp:CFT03427_1061 or pfib:PI93_002430

23. L-serine dehydratase, EC 4.3.1.19
   L-Threonine -> NH3 + 2-Oxobutyrate  (cytosol)
   Genes: sus:Acid_7506 or pfib:PI93_013860 or pfib:PI93_003900

24. D-Serine Ammonia-Lyase, EC 4.3.1.18
   D-Serine -> NH3 + Pyruvate  (cytosol)
   Genes: lal:AT746_02095 or pfib:PI93_003855 or srz:AXX16_2131

25. Aminoacetone:Oxygen Oxidoreductase(Deaminating), EC 1.4.3.21, 1.4.3.4
   Aminoacetone + H2O + O2 -> NH3 + H2O2 + 2-Oxopropanal  (cytosol)
   Genes: pfib:PI93_023850

26. Aspartate Kinase, EC 2.7.2.4
   ATP + L-Aspartate <-> 4-Phospho-L-aspartate + ADP  (cytosol)
   Genes: papi:SG18_17145

27. Aspartate-Semialdehyde Dehydrogenase, EC 1.2.1.11
   NADPH + H+ + 4-Phospho-L-aspartate <-> L-Aspartate4-semialdehyde + NADP + Phosphate  (cytosol)
   Genes: pfib:PI93_018225 or kci:CKCE_0405

28. Homoserine Dehydrogenase, EC 1.1.1.3
   NAD + L-Homoserine <-> NADH + H+ + L-Aspartate4-semialdehyde  (cytosol)
   Genes: pfib:PI93_016840

29. Homoserine Dehydrogenase, EC 1.1.1.3
   NADP + L-Homoserine <-> NADPH + H+ + L-Aspartate4-semialdehyde  (cytosol)
   Genes: pfib:PI93_016840

30. L-O-Phosphoserine phosphohydrolase, EC 3.1.3.3
   phosphoserine + H2O -> Phosphate + L-Serine  (cytosol)
   Genes: azd:CDA09_16945 or pfib:PI93_013840

31. L-Serine Ammonia-Lyase, EC 4.2.1.13, 4.3.1.17, 4.3.1.19
   L-Serine -> NH3 + Pyruvate  (cytosol)
   Genes: sus:Acid_7506 or pfib:PI93_013860 or pfib:PI93_003900 or pfib:PI93_023805

32. Tryptophan Synthase, EC 4.2.1.20
   L-Serine + Indoleglycerol phosphate <-> H2O + L-Tryptophan + Glyceraldehyde3-phosphate  (cytosol)
   Genes: pfib:PI93_018195 or pfib:PI93_018205

33. Cdp-Diacylglycerol:L-Serine 3-Phosphatidyltransferase, EC 2.7.8.8
   L-Serine + CDP-diacylglycerol <-> CMP + H+ + ps_BS  (cytosol)
   Genes: papi:SG18_22980

34. Creatine amidinohydrolase, EC 3.5.3.3
   Creatine + H2O -> Urea + Sarcosine  (cytosol)
   Genes: mamo:A6B35_32655

35. SARCOX-RXN, EC 1.5.3.1
   Sarcosine + H2O + O2 -> H2O2 + Glycine + Formaldehyde  (cytosol)
   Genes: bme:BMEII0582 or pfib:PI93_013445 or afw:Anae109_1389 or pvr:PverR02_14295 or spor:SporoP33_08940

36. choline,reduced-ferredoxin:oxygen oxidoreductase, EC 1.14.15.7
   O2 + 2 H+ + Choline + 2 Reducedferredoxin <-> 2 H2O + Betaine aldehyde + 2 Oxidizedferredoxin  (cytosol)
   Genes: pfib:PI93_012070

37. Betaine-Aldehyde Dehydrogenase, EC 1.2.1.8
   Betaine aldehyde + H2O + NAD <-> BET + NADH + 2 H+  (cytosol)
   Genes: pfib:PI93_022250 or pfib:PI93_020870 or sno:Snov_3030

38. P-Cumic Alcohol:Nadp+ Oxidoreductase, EC 1.2.1.8
   H2O + NADP + Betaine aldehyde <-> NADPH + 2 H+ + BET  (cytosol)
   Genes: pfib:PI93_022250 or pfib:PI93_020870 or sno:Snov_3030

Genes: pfib:PI93_016835, camp:CFT03427_1061, pfib:PI93_002430, rel:REMIM1_PE00247, bco:Bcell_3360, bic:LMTR13_25715, nmv:NITMOv2_0944, pfib:PI93_023820, bxe:Bxe_B1744, rso:RSp0505, pfib:PI93_000805, spho:C3E99_07240, sky:D0C37_30525, pfib:PI93_022250, pfib:PI93_020870, sno:Snov_3030, pfib:PI93_011980, pfib:PI93_019825, sus:Acid_7506, pfib:PI93_013860, pfib:PI93_003900, pfib:PI93_023805, this:HZT40_22850, pfib:PI93_012020, zpl:ZBT109_0826, cbw:RR42_m2881, pfib:PI93_007730, pfib:PI93_003120, pfib:PI93_011755, pfib:PI93_001865, pfib:PI93_004165, lal:AT746_02095, pfib:PI93_003855, srz:AXX16_2131, pfib:PI93_010830, aji:C0Z10_10315, pfib:PI93_023810, spib:G8759_17270, pfib:PI93_023850, bme:BMEII0582, pfib:PI93_013445, afw:Anae109_1389, pvr:PverR02_14295, spor:SporoP33_08940, pfib:PI93_006930, papi:SG18_17145, pfib:PI93_018225, kci:CKCE_0405, pfib:PI93_017670, pfib:PI93_013620, pfib:PI93_010495, melm:C7H73_00375, daa:AKL17_0185, azd:CDA09_16945, pfib:PI93_013840, pfib:PI93_016840, pfib:PI93_018195, pfib:PI93_018205, mamo:A6B35_32655, shum:STHU_07310, pfib:PI93_002435, pfib:PI93_021960, papi:SG18_22980, pfib:PI93_012070

Subsystem: Glycine, serine and threonine metabolism